Organism: Paenibacillus selenitireducens. Proteins placed by automatic annotation (unreviewed entries).

Member: glycerol-3-phosphate dehydrogenase [NAD(P)(+)] (EC 1.1.1.94); glycerol-3-phosphate dehydrogenase (NAD(+)) (EC 1.1.1.8). Genes: gpsA (BVG16_03710, A0A1T2XNI8)
  sn-glycerol 3-phosphate + NAD(+) = dihydroxyacetone phosphate + NADH + H(+) [RHEA:11092]
  sn-glycerol 3-phosphate + NADP(+) = dihydroxyacetone phosphate + NADPH + H(+) [RHEA:11096]
Member: heptaprenylglyceryl phosphate synthase (EC 2.5.1.n9). Genes: pcrB (BVG16_17780, A0A1T2X9I1)
  sn-glycerol 1-phosphate + all-trans-heptaprenyl diphosphate = 3-heptaprenyl-sn-glycero-1-phosphate + diphosphate [RHEA:33495]

Pathway: glycerophospholipid metabolism (membrane lipid metabolism) in Paenibacillus selenitireducens.
